Organism: Spirodela polyrhiza
Source: MapMan bin assignment (PLAZA 5.0)

Genes assigned to this bin (1):
- Spipo2G0039300

MapMan bin: Phytohormone action > auxin > transport > auxin efflux transporter (ABCB19)
Identifier: 11.2.4.3
Parent bin: Phytohormone action > auxin > transport
